One subsystem of EMBL GEMs Actinoplanes friuliensis DSM 7358, a genome-scale metabolic model of Actinoplanes friuliensis DSM 7358: 14 reactions and 12 genes.
The model file names no subsystems; reactions are grouped by the subsystem or pathway that their identifiers have in BiGG, VMH, KEGG or MetaCyc, so a group may be only a fragment of its pathway.

- NADPH + Folate → 7,8-Dihydrofolate + NADP+ in the cytosol. Folate reductase (EC 1.5.1.3), encoded by WP_023561618.1.
- Glycolaldehyde + H2O + NAD+ → Glycolate + 2 H+ + NADH in the cytosol. Glycolaldehyde dehydrogenase (EC 1.2.1.21), encoded by WP_023361678.1 or WP_023562489.1.
- Glycine + NAD+ + 5,6,7,8-Tetrahydrofolate → CO2 + 5,10-Methylenetetrahydrofolate + NADH + Ammonium in the cytosol. Glycine Cleavage System (EC 2.1.2.10), encoded by WP_023362860.1.
- 5,10-Methylenetetrahydrofolate + NADP+ ⇌ 5,10-Methenyltetrahydrofolate + NADPH in the cytosol. Methylenetetrahydrofolate dehydrogenase (NADP) (EC 1.5.1.5), encoded by WP_023363861.1.
- H2O + 5,10-Methenyltetrahydrofolate ⇌ 10-Formyltetrahydrofolate + H+ in the cytosol. Methenyltetrahydrofolate cyclohydrolase (EC 3.5.4.9), encoded by WP_023363861.1.
- H2O + 5,10-Methenyltetrahydrofolate → 5-Formyltetrahydrofolate + H+ in the cytosol. Tetrahydrofolate aminomethyltransferase (EC 2.1.2.10), encoded by WP_023357870.1.
- 5-Formyltetrahydrofolate + H+ → H2O + 5,10-Methenyltetrahydrofolate in the cytosol. Aminomethyltransferase (EC 2.1.2.10), encoded by WP_041840725.1.
- 5-Formyltetrahydrofolate + ATP → ADP + 5,10-Methenyltetrahydrofolate + Phosphate in the cytosol. 5 formethyltetrahydrofolate cyclo ligase (EC 6.3.3.2), encoded by WP_023562569.1.
- 5,10-Methylenetetrahydrofolate + NAD+ → 5,10-Methenyltetrahydrofolate + NADH in the cytosol. Methylenetetrahydrofolate dehydrogenase  NAD (EC 1.5.1.15), encoded by WP_023363861.1.
- 2 H+ + 5,10-Methylenetetrahydrofolate + NADH → 5-Methyltetrahydrofolate + NAD+ in the cytosol. 5,10-methylenetetrahydrofolate reductase (NADH) (EC 1.5.1.20), encoded by WP_023359912.1.
- H+ + 5,10-Methylenetetrahydrofolate + NADH → 5-Methyltetrahydrofolate + NAD+ in the cytosol. 5,10-methylenetetrahydrofolate reductase (NADH) (EC 1.5.1.20), encoded by WP_023359912.1.
- 2 H+ + 5,10-Methylenetetrahydrofolate + NADPH → 5-Methyltetrahydrofolate + NADP+ in the cytosol. 5 10 methylenetetrahydrofolatereductase  NADPH (EC 1.5.1.20), encoded by WP_023359912.1.
- ATP + 2 Amino 4 hydroxy 6 hydroxymethyl 7 8 dihydropteridine → AMP + H+ + 2 Amino 4 hydroxy 6 hydroxymethyl 7 8 dihydropteridine diphosphate in the cytosol. 2-amino-4-hydroxy-6-hydroxymethyldihydropteridine diphosphokinase, encoded by WP_023562878.1.
- 4-Aminobenzoate + 2 Amino 4 hydroxy 6 hydroxymethyl 7 8 dihydropteridine diphosphate → Dihydropteroate + Diphosphate in the cytosol. Dihydropteroate synthase (EC 2.5.1.15), encoded by WP_023362652.1 or WP_063749661.1.

Genes: WP_023362652.1, WP_063749661.1, WP_023561618.1, WP_041840725.1, WP_023562569.1, WP_023361678.1, WP_023562489.1, WP_023362860.1, WP_023562878.1, WP_023363861.1, WP_023359912.1, WP_023357870.1

Subsystem: Folate Metabolism